# Phytohormone action > signalling peptides > CRP (cysteine-rich-peptide) category > RALF/RALFL-peptide activity > receptor CrRLK1L chaperone (LLG)

Organism: Tarenaya hassleriana
Source: MapMan bin assignment (PLAZA 5.0)

Genes assigned to this bin (3):
- THA.LOC104811698
- THA.LOC104814506
- THA.LOC104817724

Identifier: 11.10.2.4.3
Parent bin: Phytohormone action > signalling peptides > CRP (cysteine-rich-peptide) category > RALF/RALFL-peptide activity
